A KEGG organism pathway
Organism: Pseudoalteromonas maricaloris DSM 15914 (Prokaryotes > Bacteria > other Gammaproteobacteria > Pseudoalteromonas)
Genes are placed on KEGG's reference pathway by orthology. The organism may not use every step.

[Genes]
  recJ (R5H13_13800): single-stranded-DNA-specific exonuclease RecJ [K07462; EC 3.1.-.-]
  ssb (R5H13_17340): single-stranded DNA-binding protein [K03111]
  recF (R5H13_00015): DNA replication/repair protein RecF [K03629]
  recO (R5H13_12165): DNA repair protein RecO [K03584]
  recR (R5H13_06860): recombination mediator RecR [K06187]
  recA (R5H13_16070): recombinase RecA [K03553]
  polA (R5H13_01365): DNA polymerase I [K02335; EC 2.7.7.7]
  ruvA (R5H13_11610): Holliday junction branch migration protein RuvA [K03550]
  ruvB (R5H13_11605): Holliday junction branch migration DNA helicase RuvB [K03551; EC 5.6.2.4]
  ruvC (R5H13_11615): crossover junction endodeoxyribonuclease RuvC [K01159; EC 3.1.21.10]
  recG (R5H13_16675): ATP-dependent DNA helicase RecG [K03655; EC 5.6.2.4]
  recB (R5H13_11480): exodeoxyribonuclease V subunit beta [K03582; EC 3.1.11.5]
  recC (R5H13_11485): exodeoxyribonuclease V subunit gamma [K03583; EC 3.1.11.5]
  recD (R5H13_11475): exodeoxyribonuclease V subunit alpha [K03581; EC 3.1.11.5]
  R5H13_24395: ATP-dependent RecD-like DNA helicase [K03581; EC 3.1.11.5]
  dnaE (R5H13_12060): DNA polymerase III subunit alpha [K02337; EC 2.7.7.7]
  dnaN (R5H13_00010): DNA polymerase III subunit beta [K02338; EC 2.7.7.7]
  dnaX (R5H13_06830): DNA polymerase III subunit gamma/tau [K02343; EC 2.7.7.7]
  holA (R5H13_14020): DNA polymerase III subunit delta [K02340; EC 2.7.7.7]
  holB (R5H13_10110): DNA polymerase III subunit delta' [K02341; EC 2.7.7.7]
  R5H13_10510: 3'-5' exonuclease [K02342; EC 2.7.7.7]
  dnaQ (R5H13_12855): DNA polymerase III subunit epsilon [K02342; EC 2.7.7.7]
  R5H13_15790: 3'-5' exonuclease [K02342; EC 2.7.7.7]
  R5H13_19505: exonuclease domain-containing protein [K02342; EC 2.7.7.7]
  R5H13_03405: DNA polymerase III subunit chi [K02339; EC 2.7.7.7]
  priA (R5H13_01745): primosomal protein N' [K04066; EC 5.6.2.4]
  priB (R5H13_02040): primosomal replication protein N [K02686]
  R5H13_13185: primosomal replication protein [K04067]

Name of this pathway: Homologous recombination - Pseudoalteromonas maricaloris DSM 15914
KEGG pathway pmaz03440
Class: Genetic Information Processing > Replication and repair
